Organism: Aliidiomarina sanyensis. Proteins placed by automatic annotation (unreviewed entries).

Sub-pathway: phenylpyruvate from prephenate
Step 1 of 1: prephenate dehydratase (EC 4.2.1.51); chorismate mutase (EC 5.4.99.5). Genes: CWE11_05495 (A0A432WK63)
  prephenate + H(+) = 3-phenylpyruvate + CO2 + H2O [RHEA:21648]
  chorismate = prephenate [RHEA:13897]

Pathway: L-phenylalanine biosynthesis (amino-acid biosynthesis) in Aliidiomarina sanyensis.
